MapMan bin: Protein modification > lipidation > glycophosphatidylinositol (GPI) anchor addition > GPI pre-assembly > GPI N-acetylglucosamine transferase complex > component PIG-H
Species: Triticum turgidum
Database: MapMan bin assignment (PLAZA 5.0)
Identifier: 18.3.4.1.1.3
Parent bin: Protein modification > lipidation > glycophosphatidylinositol (GPI) anchor addition > GPI pre-assembly > GPI N-acetylglucosamine transferase complex

Genes assigned to this bin (4):
TRITD1Bv1G057120, TRITD3Bv1G033370, TRITD3Av1G029250, TRITD1Av1G048040
